Organism: Populus trichocarpa
Source: MapMan bin assignment (PLAZA 5.0)

Pyrophosphorylase (4):
- LOC7490373 (mannose-1-phosphate guanylyltransferase 1)
- LOC7497784 (mannose-1-phosphate guanylyltransferase 1)
- LOC7487979 (mannose-1-phosphate guanylyltransferase 1)
- LOC7487278 (mannose-1-phosphate guanylyltransferase 1)

Pyrophosphorylase activator (2):
LOC7483469, LOC7474871

Pyrophosphohydrolase (1):
- LOC7489280 (nudix hydrolase 9)

MapMan bin: Carbohydrate metabolism > nucleotide sugar biosynthesis > GDP-D-mannose biosynthesis
Identifier: 3.13.1
Parent bin: Carbohydrate metabolism > nucleotide sugar biosynthesis
Child terms with annotated genes: Carbohydrate metabolism > nucleotide sugar biosynthesis > GDP-D-mannose biosynthesis > GDP-D-mannose pyrophosphorylase (VTC1) (4); Carbohydrate metabolism > nucleotide sugar biosynthesis > GDP-D-mannose biosynthesis > GDP-D-mannose pyrophosphorylase activator (KONJAC) (2); Carbohydrate metabolism > nucleotide sugar biosynthesis > GDP-D-mannose biosynthesis > GDP-D-mannose pyrophosphohydrolase (NUDT9) (1)
